# Streptomycin biosynthesis - Paenibacillus thiaminolyticus
KEGG pathway pthi00521
Organism: Paenibacillus thiaminolyticus (Prokaryotes > Bacteria > Bacilli > Paenibacillus)
Derived from the reference map by orthology, which does not show that the pathway is active here.
Only part of this genome's gene assignments is listed here.
Class: Metabolism > Biosynthesis of other secondary metabolites

dTDP-L-Rha biosynthesis, Glc-1P => dTDP-L-Rha (module M00793, complete in this genome)
1. D-Glucose 1-phosphate => dTDP-glucose. dTTP + D-Glucose 1-phosphate <=> Diphosphate + dTDP-glucose (R02328, EC 2.7.7.24). Catalysed by glucose-1-phosphate thymidylyltransferase: NDS46_07215, NDS46_19860, NDS46_26945.
2. dTDP-glucose => dTDP-4-oxo-6-deoxy-D-glucose. dTDP-glucose <=> dTDP-4-oxo-6-deoxy-D-glucose + H2O (R06513, EC 4.2.1.46). Catalysed by dTDP-glucose 4,6-dehydratase: rfbB (NDS46_07220), rfbB (NDS46_26935).
3. dTDP-4-oxo-6-deoxy-D-glucose <=> dTDP-4-dehydro-beta-L-rhamnose (R06514, EC 5.1.3.13). Catalysed by dTDP-4-dehydrorhamnose 3,5-epimerase: rfbC (NDS46_25025), rfbC (NDS46_26940).
4. dTDP-4-dehydro-beta-L-rhamnose => dTDP-L-rhamnose. dTDP-L-rhamnose + NADP+ <=> dTDP-4-dehydro-beta-L-rhamnose + NADPH + H+ (R02777, EC 1.1.1.133). Catalysed by dTDP-4-dehydrorhamnose reductase: rfbD (NDS46_25020), rfbD (NDS46_26930).

Further reactions
D-Glucose 1-phosphate <=> D-Glucose 6-phosphate (R08639, EC 5.4.2.2). Catalysed by phosphoglucomutase: NDS46_02260.
1D-myo-Inositol 3-phosphate => myo-Inositol. 1D-myo-Inositol 3-phosphate + H2O <=> myo-Inositol + Orthophosphate (R01187, EC 3.1.3.25). Catalysed by myo-inositol-1(or 4)-monophosphatase: NDS46_03100, NDS46_11595.
myo-Inositol => 2,4,6/3,5-Pentahydroxycyclohexanone. myo-Inositol + NAD+ <=> 2,4,6/3,5-Pentahydroxycyclohexanone + NADH + H+ (R01183, EC 1.1.1.18). Catalysed by myo-inositol 2-dehydrogenase / D-chiro-inositol 1-dehydrogenase: iolG (NDS46_04000), NDS46_04025.
D-Glucose => D-Glucose 6-phosphate. ATP + D-Glucose <=> ADP + D-Glucose 6-phosphate (R00299, EC 2.7.1.2). Catalysed by glucokinase: NDS46_01020, NDS46_25375.

Modules complete in this genome
dTDP-L-Rha biosynthesis, Glc-1P => dTDP-L-Rha (M00793)
